UDP-alpha-D-glucuronate biosynthesis in Glaesserella australis

Class: Nucleotide-sugar biosynthesis. Proteins placed by automatic annotation (unreviewed entries).

Sub-pathway: UDP-alpha-D-glucuronate from UDP-alpha-D-glucose
Step 1 of 1: UDP-glucose 6-dehydrogenase (EC 1.1.1.22). Genes: C5N92_02710 (A0A328BYL9)
  UDP-alpha-D-glucose + 2 NAD(+) + H2O = UDP-alpha-D-glucuronate + 2 NADH + 3 H(+) [RHEA:23596]
